Gut microbiome atlas model msp_2066: Pyrimidine metabolism
Organism: unclassified Megasphaera (metagenomic species pangenome msp_2066)
23 reactions.
The model file names no subsystems; reactions are grouped by the subsystem or pathway that their identifiers have in BiGG, VMH, KEGG or MetaCyc, so a group may be only a fragment of its pathway.

1. Cytidine-5'-monophosphate phosphohydrolase (rxn00363), EC 3.1.3.5, 3.1.3.5
   H2O + CMP => Phosphate + H+ + Cytidine  (cytosol)

2. Cytidine aminohydrolase (rxn01368), EC 3.5.4.5
   H2O + H+ + Cytidine => NH3 + Uridine  (cytosol)

3. Carbon-dioxide:L-glutamine amido-ligase (ADP-forming, (rxn00414), EC 6.3.5.5
   H2O + 2 ATP + L-Glutamine + H2CO3 => 2 ADP + Phosphate + L-Glutamate + H+ + Carbamoylphosphate  (cytosol)

4. Carbamoyl-phosphate:L-aspartate carbamoyltransferase (rxn01018), EC 2.1.3.2
   L-Aspartate + Carbamoylphosphate => Phosphate + 2 H+ + N-Carbamoyl-L-aspartate  (cytosol)

5. (S)-Dihydroorotate amidohydrolase (rxn01465), EC 3.5.2.3
   H2O + S-Dihydroorotate <=> H+ + N-Carbamoyl-L-aspartate  (cytosol)

6. Orotidine-5'-phosphate carboxy-lyase (rxn00710), EC 4.1.1.23
   H+ + Orotidylic acid <=> CO2 + UMP  (cytosol)

7. ATP:nucleoside-phosphate phosphotransferase (rxn00119), EC 2.7.4.4, 2.7.4.14, 2.7.4.22, 2.7.4.-
   ATP + UMP <=> ADP + UDP  (cytosol)

8. Uridine 5'-monophosphate phosphohydrolase (rxn00708), EC 3.1.3.5, 3.1.3.5
   H2O + UMP => Phosphate + H+ + Uridine  (cytosol)

9. ATP:dTMP phosphotransferase (rxn01513), EC 2.7.4.12, 2.7.4.9
   ATP + dTMP <=> ADP + dTDP  (cytosol)

10. dUTP nucleotidohydrolase (rxn01519), EC 3.6.1.19, 3.6.1.23
   H2O + dUTP => PPi + dUMP  (cytosol)

11. 5'-nucleotidase (dUMP) (rxn01521), EC 3.1.3.5, 3.1.3.5
   H2O + dUMP => Phosphate + H+ + Deoxyuridine  (cytosol)

12. ATP:deoxyuridine 5'-phosphotransferase (rxn01518), EC 2.7.1.21
   ATP + Deoxyuridine => ADP + dUMP  (cytosol)

13. deoxyuridine:orthophosphate 2-deoxy-D-ribosyltransferase (rxn01799), EC 2.4.2.1, 2.4.2.4, 2.4.2.23, 2.4.2.2
   Phosphate + H+ + Deoxyuridine <=> Uracil + deoxyribose-1-phosphate  (cytosol)

14. UMP:pyrophosphate phosphoribosyltransferase (rxn00711), EC 2.4.2.9
   Uracil + PRPP => PPi + UMP  (cytosol)

15. Deoxycytidine aminohydrolase (rxn01800), EC 3.5.4.14, 3.5.4.5
   H2O + H+ + Deoxycytidine => NH3 + Deoxyuridine  (cytosol)

16. 2',3'-Cyclic UMP 3'-nucleotidohydrolase (rxn02522), EC 3.1.4.16
   H2O + 2',3'-Cyclic UMP => 3'-UMP  (cytosol)

17. Uridine 3'-monophosphate phosphohydrolase (rxn01367), EC 3.1.3.6
   H2O + 3'-UMP => Phosphate + H+ + Uridine  (cytosol)

18. 2',3'-Cyclic CMP 3'-nucleotidohydrolase (rxn02762), EC 3.1.4.16
   H2O + 2',3'-Cyclic CMP => 3'-CMP  (cytosol)

19. Cytidine 3'-phosphate phosphohydrolase (rxn01704), EC 3.1.3.6
   H2O + 3'-CMP => Phosphate + H+ + Cytidine  (cytosol)

20. TRDR (rxn05289), EC 1.6.4.5, 1.8.1.9
   NADP + trdrd => NADPH + H+ + trdox  (cytosol)

21. 2'-Deoxyuridine 5'-diphosphate:oxidized-thioredoxin (rxn06075), EC 1.17.4.1
   UDP + trdrd => H2O + dUDP + trdox  (cytosol)

22. CTP aminohydrolase (rxn00407), EC 3.5.4.13
   H2O + CTP + H+ => NH3 + UTP  (cytosol)

23. UTP:ammonia ligase(ADP-forming) (rxn00412), EC 6.3.4.2
   H2O + ATP + L-Glutamine + UTP => ADP + Phosphate + L-Glutamate + CTP + 2 H+  (cytosol)